L-kynurenine degradation in Agromyces agglutinans

Class: Amino-acid degradation. Proteins placed by automatic annotation (unreviewed entries).

Sub-pathway: L-alanine and anthranilate from L-kynurenine
Step 1 of 1: kynureninase (EC 3.7.1.3). Genes: GE115_05305 (A0A6I2F3Y4)
  3-hydroxy-L-kynurenine + H2O = 3-hydroxyanthranilate + L-alanine + H(+) [RHEA:25143]
  L-kynurenine + H2O = anthranilate + L-alanine + H(+) [RHEA:16813]
